Dimethylallyl diphosphate biosynthesis in Haloferax marinum

Class: Isoprenoid biosynthesis. Proteins placed by automatic annotation (unreviewed entries).

Sub-pathway: dimethylallyl diphosphate from isopentenyl diphosphate
Step 1 of 1: isopentenyl-diphosphate Delta-isomerase (EC 5.3.3.2). Genes: idi (GJR99_13770, A0A6A8GA95)
  isopentenyl diphosphate = dimethylallyl diphosphate [RHEA:23284]
